Pathway: Dorso-ventral axis formation - Salvelinus sp. IW2-2015 (Arctic char)
KEGG pathway salp04320
Organism: Salvelinus sp. IW2-2015 (Arctic char) (Eukaryotes > Animals > Fishes > other Teleostei)
The steps and any description are KEGG's general ones. This genome's genes are matched to them by orthology.
Class: Organismal Systems > Development and regeneration

## Interactions and regulation (reference wiring, genes placed by orthology)
  Key: -> activation, -| inhibition, => induced expression, =| repressed expression, --- binding, -+- dissociation, ..> indirect effect, -/- lost interaction, ... state change.
  111953517 [EGFR] group (111953517 [EGFR], 111956947 [EGFR], 111972787 [EGFR], 111979429 [EGFR]) -> 111980424 [GRB2] group (111980424 [GRB2], 111980548 [GRB2], 112067730 [GRB2], 112067754 [GRB2])
  sos2 group (sos2, 111957031 [SOS], 112074558 [SOS], 112080716 [SOS]) --- 111980424 [GRB2] group
  kras/111952297 [KRAS]/zgc:55558 --- 111980424 [GRB2] group
  mapk3/111971459 [ERK] phosphorylates 111949447 [ETS1]/111950018 [ETS1]/111960688 [ETS1]
  mapk3/111971459 [ERK] -| 111949432 [ETV6_7]/111951450 [ETV6_7]

## Genes
  piwil2 (111973749): aubergine [K02156]
  piwil1 (111974654): aubergine [K02156]
  111951727: formin-2 [K02184]
  111977934: formin-2-like [K02184]
  112078725: formin-2-like [K02184]
  111950300: cytoplasmic polyadenylation element-binding protein [K02602]
  111951796: cytoplasmic polyadenylation element-binding protein [K02602]
  cpeb1a (111962064): cytoplasmic polyadenylation element-binding protein [K02602]
  111972294: cytoplasmic polyadenylation element-binding protein [K02602]
  111975567: cytoplasmic polyadenylation element-binding protein [K02602]
  111977725: cytoplasmic polyadenylation element-binding protein [K02602]
  111981957: cytoplasmic polyadenylation element-binding protein [K02602]
  112073487: cytoplasmic polyadenylation element-binding protein [K02602]
  112076665: cytoplasmic polyadenylation element-binding protein [K02602]
  111949447: protein c-ets-1-B isoform X1 [K02678]
  111950018: protein c-ets-1-B isoform X1 [K02678]
  111960688: protein c-ets-1-B isoform X1 [K02678]
  111957031: son of sevenless [K03099]
  sos2 (112069263): son of sevenless [K03099]
  112074558: son of sevenless [K03099]
  112080716: son of sevenless [K03099]
  111949432: transcription factor ETV6 isoform X1 [K03211]
  111951450: transcription factor ETV6 isoform X1 [K03211]
  111953517: melanoma receptor tyrosine-protein kinase [K04361; EC 2.7.10.1]
  111956947: epidermal growth factor receptor-like isoform X1 [K04361; EC 2.7.10.1]
  111972787: melanoma receptor tyrosine-protein kinase [K04361; EC 2.7.10.1]
  111979429: epidermal growth factor receptor [K04361; EC 2.7.10.1]
  111980424: growth factor receptor-bound protein 2 [K04364]
  111980548: growth factor receptor-bound protein 2 [K04364]
  112067730: growth factor receptor-bound protein 2 [K04364]
  112067754: growth factor receptor-bound protein 2 [K04364]
  111971459: LOW QUALITY PROTEIN: mitogen-activated protein kinase 1-like [K04371; EC 2.7.11.24]
  mapk3 (111982013): mitogen-activated protein kinase 1 [K04371; EC 2.7.11.24]
  111952297: GTPase KRas [K07827]
  kras (111962485): GTPase KRas [K07827]
  zgc:55558 (112076192): GTPase KRas [K07827]
